S-adenosyl-L-methionine biosynthesis in Altericroceibacterium spongiae

Class: Amino-acid biosynthesis. Proteins placed by automatic annotation (unreviewed entries).

Sub-pathway: S-adenosyl-L-methionine from L-methionine
Step 1 of 1: methionine adenosyltransferase (EC 2.5.1.6). Genes: metK (D6851_06035, A0A420ELN7)
  L-methionine + ATP + H2O = S-adenosyl-L-methionine + phosphate + diphosphate [RHEA:21080]
